A KEGG organism pathway
Organism: Renibacterium salmoninarum (Prokaryotes > Bacteria > Actinomycetota > Renibacterium)
Derived from the reference map by orthology, which does not show that the pathway is active here.

## Reactions
- Pyruvate + Thiamin diphosphate => 2-(alpha-Hydroxyethyl)thiamine diphosphate. Pyruvate + Thiamin diphosphate <=> 2-(alpha-Hydroxyethyl)thiamine diphosphate + CO2 (R00014, EC 1.2.4.1). Catalysed by pyruvate dehydrogenase E1 component: RSal33209_1106.
- 2-(alpha-Hydroxyethyl)thiamine diphosphate + Enzyme N6-(lipoyl)lysine <=> [Dihydrolipoyllysine-residue acetyltransferase] S-acetyldihydrolipoyllysine + Thiamin diphosphate (R03270, EC 1.2.4.1). Catalysed by pyruvate dehydrogenase E1 component: RSal33209_1106.
- Enzyme N6-(dihydrolipoyl)lysine <=> Enzyme N6-(lipoyl)lysine. Enzyme N6-(dihydrolipoyl)lysine + NAD+ <=> Enzyme N6-(lipoyl)lysine + NADH + H+ (R07618, EC 1.8.1.4). Catalysed by dihydrolipoyl dehydrogenase: RSal33209_2431.
- Acetyl phosphate <=> Acetate. ATP + Acetate <=> ADP + Acetyl phosphate (R00315, EC 2.7.2.1). Catalysed by acetate kinase: RSal33209_2670.
- Phosphoenolpyruvate => Pyruvate. ATP + Pyruvate <=> ADP + Phosphoenolpyruvate (R00200, EC 2.7.1.40). Catalysed by pyruvate kinase: RSal33209_2327.
- Acetate <=> Acetyl adenylate. ATP + Acetate <=> Diphosphate + Acetyl adenylate (R00316, EC 6.2.1.1). Catalysed by acetyl-CoA synthetase: RSal33209_1846, RSal33209_2768.
- Acetyl adenylate <=> Acetyl-CoA. Acetyl adenylate + CoA <=> AMP + Acetyl-CoA (R00236, EC 6.2.1.1). Catalysed by acetyl-CoA synthetase: RSal33209_1846, RSal33209_2768.
- Acetyl-CoA => Acetoacetyl-CoA. 2 Acetyl-CoA <=> CoA + Acetoacetyl-CoA (R00238, EC 2.3.1.9). Catalysed by acetyl-CoA C-acetyltransferase: RSal33209_3441, RSal33209_2109, RSal33209_2196, RSal33209_2072.
- Acetyl-CoA => (S)-Malate. (S)-Malate + CoA <=> Acetyl-CoA + H2O + Glyoxylate (R00472, EC 2.3.3.9). Catalysed by malate synthase: RSal33209_0170.
- (S)-Malate <=> Pyruvate. (S)-Malate + NAD+ <=> Pyruvate + CO2 + NADH + H+ (R00214, EC 1.1.1.38). Catalysed by malate dehydrogenase (oxaloacetate-decarboxylating): RSal33209_2445.
- Pyruvate => Oxaloacetate. ATP + Pyruvate + HCO3- <=> ADP + Orthophosphate + Oxaloacetate (R00344, EC 6.4.1.1). Catalysed by pyruvate carboxylase: RSal33209_2522.
- Pyruvate => Acetate. Pyruvate + Ubiquinone + H2O <=> Acetate + Ubiquinol + CO2 (R03145, EC 1.2.5.1). Catalysed by pyruvate dehydrogenase (quinone): RSal33209_1563.
- Acetyl-CoA => Malonyl-CoA. ATP + Acetyl-CoA + HCO3- <=> ADP + Orthophosphate + Malonyl-CoA (R00742, EC 6.4.1.2). Catalysed by acetyl-CoA/propionyl-CoA/long-chain acyl-CoA carboxylase, biotin carboxylase, biotin carboxyl carrier protein: RSal33209_2957.
- Acetyl-CoA => alpha-Isopropylmalate. alpha-Isopropylmalate + CoA <=> Acetyl-CoA + 3-Methyl-2-oxobutanoic acid + H2O (R01213, EC 2.3.3.13). Catalysed by 2-isopropylmalate synthase: RSal33209_1593.
- Phosphoenolpyruvate => Pyruvate. Nucleoside triphosphate + Pyruvate <=> NDP + Phosphoenolpyruvate (R02320, EC 2.7.1.40). Catalysed by pyruvate kinase: RSal33209_2327.
- Oxaloacetate <=> Phosphoenolpyruvate. GTP + Oxaloacetate <=> GDP + Phosphoenolpyruvate + CO2 (R00431, EC 4.1.1.32). Catalysed by phosphoenolpyruvate carboxykinase (GTP): RSal33209_0029.
- Oxaloacetate <=> Phosphoenolpyruvate. ITP + Oxaloacetate <=> IDP + Phosphoenolpyruvate + CO2 (R00726, EC 4.1.1.32). Catalysed by phosphoenolpyruvate carboxykinase (GTP): RSal33209_0029.
- (S)-Malate <=> Fumarate. (S)-Malate <=> Fumarate + H2O (R01082, EC 4.2.1.2). Catalysed by fumarate hydratase, class II: RSal33209_3032.
- (S)-Malate <=> Oxaloacetate. (S)-Malate + FAD <=> Oxaloacetate + FADH2 (R01257, EC 1.1.5.4). Catalysed by malate dehydrogenase (quinone): RSal33209_1912.
- (S)-Lactate => Pyruvate. (S)-Lactate + 2 Ferricytochrome c <=> Pyruvate + 2 Ferrocytochrome c + 2 H+ (R00196, EC 1.1.2.3). Catalysed by L-lactate dehydrogenase (cytochrome): RSal33209_2722.
- Ethanol <=> Acetaldehyde. Ethanol + NADP+ <=> Acetaldehyde + NADPH + H+ (R00746, EC 1.1.1.2). Catalysed by alcohol dehydrogenase (NADP+): RSal33209_1408.
- Acetaldehyde <=> Acetate. Acetaldehyde + NAD+ + H2O <=> Acetate + NADH + H+ (R00710, EC 1.2.1.3). Catalysed by aldehyde dehydrogenase (NAD+): RSal33209_3450.

The pathway described above: Pyruvate metabolism - Renibacterium salmoninarum
KEGG pathway rsa00620
Class: Metabolism > Carbohydrate metabolism
